Cobalamine/B12 biosynthesis in Cloacibacterium normanense NRS-1

Genome GCF_003860565.1 (Bacteroidota); 1 of 24 orthologous groups present.

- PduO, Cob(II)alamin adenosyltransferase (COG2096; EC 2.5.1.17): EB819_RS01335 (WP_069799464.1, 189 aa)
Not found in this genome: CysG (COG0007), CobF (COG2243), CobJ (COG1010), CobM (COG2875), CobK (COG2099), CobL (COG2241), CobL (COG2242), CobH (COG2082), CobB (COG1797), CobN (COG1429), CobT2 (COG4547), BtuR (COG2109), CobQ (COG1492), CbiB (COG1270), CobY (COG2266), CobU (COG2087), CobS (COG0368), CbiK (COG4822), SirB (COG2138), CbiG (COG2073), CbiD (COG1903), CobT (COG2038), CbiZ (COG1865)
